IMP biosynthesis via salvage pathway in Trichosporon asahii var. asahii CBS 8904

Class: Purine metabolism. Proteins placed by automatic annotation (unreviewed entries).

Other members. Genes: A1Q2_04663 (K1VNK1)
